Organism: Capsicum annuum
Source: MapMan bin assignment (PLAZA 5.0)

Genes assigned to this bin (1):
- CAN.G841.3

MapMan bin: Photosynthesis > photophosphorylation > photosystem II > PS-II complex > component PsbL
Identifier: 1.1.1.2.6
Parent bin: Photosynthesis > photophosphorylation > photosystem II > PS-II complex
